Organism: Dyadobacter flavalbus. Proteins placed by automatic annotation (unreviewed entries).

Member: ribonucleoside-diphosphate reductase (EC 1.17.4.1). Genes: FEM33_04075 (A0A5M8R118)
  a 2'-deoxyribonucleoside 5'-diphosphate + [thioredoxin]-disulfide + H2O = a ribonucleoside 5'-diphosphate + [thioredoxin]-dithiol [RHEA:23252]
Other members. Genes: FEM33_04170 (A0A5M8QXT9)

Pathway: DNA replication (genetic information processing) in Dyadobacter flavalbus.
